Organism: Eolophus roseicapilla. Proteins placed by automatic annotation (unreviewed entries).

Sub-pathway: (S)-3-hydroxy-3-methylglutaryl-CoA from 3-isovaleryl-CoA
Step 1 of 3: isovaleryl-CoA dehydrogenase (EC 1.3.8.4); short-chain acyl-CoA dehydrogenase (EC 1.3.8.1). Genes: Ivd (EOLROS_R13442, A0A851XSH7)
  3-methylbutanoyl-CoA + oxidized [electron-transfer flavoprotein] + H(+) = 3-methylbut-2-enoyl-CoA + reduced [electron-transfer flavoprotein] [RHEA:12276]
  hexanoyl-CoA + oxidized [electron-transfer flavoprotein] + H(+) = (2E)-hexenoyl-CoA + reduced [electron-transfer flavoprotein] [RHEA:43464]
  butanoyl-CoA + oxidized [electron-transfer flavoprotein] + H(+) = (2E)-butenoyl-CoA + reduced [electron-transfer flavoprotein] [RHEA:24004]
  pentanoyl-CoA + oxidized [electron-transfer flavoprotein] + H(+) = (2E)-pentenoyl-CoA + reduced [electron-transfer flavoprotein] [RHEA:43456]
Step 2 of 3: methylcrotonoyl-CoA carboxylase (EC 6.4.1.4). Genes: Mccc2 (EOLROS_R04379, A0A851YCK1)
  3-methylbut-2-enoyl-CoA + hydrogencarbonate + ATP = 3-methyl-(2E)-glutaconyl-CoA + ADP + phosphate + H(+) [RHEA:13589]

Pathway: L-leucine degradation (amino-acid degradation) in Eolophus roseicapilla.
